Organism: Arabidopsis thaliana

Ligands in cell-cell communication lists:
AT4G26790: listed by PlantPhoneDB; from STRING
GDPD5 (Glycerophosphodiester phosphodiesterase GDPD5): listed by PlantPhoneDB; from STRING

Receptor: SCAMP5
Protein name: Secretory carrier-associated membrane protein 4